Organism: Methanocaldococcus lauensis. Proteins placed by automatic annotation (unreviewed entries).

Sub-pathway: L-threonine from L-aspartate
Step 1 of 5: aspartate kinase (EC 2.7.2.4). Genes: MLAUSG7_0886 (A0A8D6T024)
  L-aspartate + ATP = 4-phospho-L-aspartate + ADP [RHEA:23776]
Step 2 of 5: aspartate-semialdehyde dehydrogenase (EC 1.2.1.11). Genes: asd (MLAUSG7_0367, A0A8D6PSM1)
  L-aspartate 4-semialdehyde + phosphate + NADP(+) = 4-phospho-L-aspartate + NADPH + H(+) [RHEA:24284]
Step 4 of 5: homoserine kinase (EC 2.7.1.39). Genes: thrB (MLAUSG7_0982, A0A8D6SW17)
  L-homoserine + ATP = O-phospho-L-homoserine + ADP + H(+) [RHEA:13985]
Step 5 of 5: threonine synthase (EC 4.2.3.1). Genes: thrC (MLAUSG7_0144, A0A8D6PPH6)
  O-phospho-L-homoserine + H2O = L-threonine + phosphate [RHEA:10840]

Not placed at a step:
Other members. Genes: hom (MLAUSG7_0491, A0A8D6PSX2)

Pathway: L-threonine biosynthesis (amino-acid biosynthesis) in Methanocaldococcus lauensis.
